AMP biosynthesis via de novo pathway in Nesterenkonia alkaliphila

Class: Purine metabolism. Proteins placed by automatic annotation (unreviewed entries).

Sub-pathway: AMP from IMP
Step 1 of 2: adenylosuccinate synthase (EC 6.3.4.4). Genes: purA (GNZ21_08135, A0A7K1UIU3)
  IMP + L-aspartate + GTP = N(6)-(1,2-dicarboxyethyl)-AMP + GDP + phosphate + 2 H(+) [RHEA:15753]
